Pathway: Propanoate metabolism - Lodderomyces beijingensis
KEGG pathway lbg00640
Organism: Lodderomyces beijingensis (Eukaryotes > Fungi > Ascomycetes > Pichiomycetes)
Derived from the reference map by orthology, which does not show that the pathway is active here.
Class: Metabolism > Carbohydrate metabolism

## Malonate semialdehyde pathway, propanoyl-CoA => acetyl-CoA (module M00013, complete in this genome)
1. Propanoyl-CoA <=> Propenoyl-CoA. Propanoyl-CoA + Oxygen <=> Propenoyl-CoA + Hydrogen peroxide (R12356, EC 1.3.3.6). Catalysed by acyl-CoA oxidase: POX1-3 (92208461), PXP2 (92208469).
2. Propenoyl-CoA <=> 3-Hydroxypropionyl-CoA. 3-Hydroxypropionyl-CoA <=> Propenoyl-CoA + H2O (R03045, EC 4.2.1.-). Catalysed by multifunctional beta-oxidation protein: FOX2 (92207415).
3. 3-Hydroxypropionyl-CoA => 3-Hydroxypropanoate. 3-Hydroxypropanoate + CoA <=> 3-Hydroxypropionyl-CoA + H2O (R03158, EC 3.1.2.4). Catalysed by 3-hydroxyisobutyryl-CoA hydrolase: EHD3 (92208064).
4. 3-Hydroxypropanoate <=> 3-Oxopropanoate. 3-Hydroxypropanoate + NAD+ <=> 3-Oxopropanoate + NADH + H+ (R01608, EC 1.1.1.59). Catalysed by 3-hydroxyisobutyrate/3-hydroxypropionate dehydrogenase: HPD1 (92209367).
5. 3-Oxopropanoate => Acetyl-CoA. 3-Oxopropanoate + CoA + NAD+ <=> Acetyl-CoA + CO2 + NADH + H+ (R00705, EC 1.2.1.18, 1.2.1.27). Catalysed by malonate-semialdehyde dehydrogenase (acetylating) / methylmalonate-semialdehyde dehydrogenase: ALD6 (92209196). Alternatively: 3-Oxopropanoate + CoA + NADP+ <=> Acetyl-CoA + CO2 + NADPH + H+ (R00706, EC 1.2.1.18). Catalysed by malonate-semialdehyde dehydrogenase (acetylating) / methylmalonate-semialdehyde dehydrogenase: ALD6.

## Further reactions
(2S,3R)-3-Hydroxybutane-1,2,3-tricarboxylate <=> Succinate. (2S,3R)-3-Hydroxybutane-1,2,3-tricarboxylate <=> Pyruvate + Succinate (R00409, EC 4.1.3.30). Catalysed by isocitrate/methylisocitrate lyase: ICL1 (92207788).
Propanoyl-CoA <=> Propionyladenylate. Propionyladenylate + CoA <=> AMP + Propanoyl-CoA (R00926, EC 6.2.1.1). Catalysed by acetyl-CoA synthetase: ACS2 (92207939), ACS1 (92208919).
Propionyladenylate <=> Propanoate. ATP + Propanoate <=> Diphosphate + Propionyladenylate (R01354, EC 6.2.1.1). Catalysed by acetyl-CoA synthetase: ACS2, ACS1.
Enzyme N6-(dihydrolipoyl)lysine => Enzyme N6-(lipoyl)lysine. Enzyme N6-(dihydrolipoyl)lysine + NAD+ <=> Enzyme N6-(lipoyl)lysine + NADH + H+ (R07618, EC 1.8.1.4). Catalysed by dihydrolipoyl dehydrogenase: LPD1 (92206884).
beta-Alanine <=> 3-Oxopropanoate. beta-Alanine + 2-Oxoglutarate <=> 3-Oxopropanoate + L-Glutamate (R00908, EC 2.6.1.19). Catalysed by 4-aminobutyrate aminotransferase / (S)-3-amino-2-methylpropionate transaminase: UGA1 (92209548), UGA11 (92209802).
Acetyl-CoA => Malonyl-CoA. ATP + Acetyl-CoA + HCO3- <=> ADP + Orthophosphate + Malonyl-CoA (R00742, EC 6.4.1.2). Catalysed by acetyl-CoA carboxylase / biotin carboxylase 1: ACC1 (92205762).
(S)-Methylmalonate semialdehyde => Propanoyl-CoA. (S)-Methylmalonate semialdehyde + CoA + NAD+ <=> Propanoyl-CoA + CO2 + NADH + H+ (R00935, EC 1.2.1.27). Catalysed by malonate-semialdehyde dehydrogenase (acetylating) / methylmalonate-semialdehyde dehydrogenase: ALD6.
Succinate <=> Succinyl-CoA. GTP + Succinate + CoA <=> GDP + Orthophosphate + Succinyl-CoA (R00432, EC 6.2.1.4). Catalysed by succinyl-CoA synthetase alpha subunit: LSC1 (92208166); succinyl-CoA synthetase beta subunit: LSC2 (92206936).
(S)-Lactaldehyde <=> Methylglyoxal. (S)-Lactaldehyde + NADP+ <=> Methylglyoxal + NADPH + H+ (R02260, EC 1.1.1.283). Catalysed by NADPH-dependent methylglyoxal reductase: LODBEIA_P25200 (92207716), LODBEIA_P25210 (92207717), LODBEIA_P25220 (92207718), LODBEIA_P41320 (92209328).

## Modules complete in this genome
Malonate semialdehyde pathway, propanoyl-CoA => acetyl-CoA (M00013)
